EIF5A hypusination in Trichoderma parareesei

Class: Protein modification. Proteins placed by automatic annotation (unreviewed entries).

Member: deoxyhypusine monooxygenase (EC 1.14.99.29). Genes: LIA1 (A9Z42_0054100, A0A2H2ZRZ4)
  [eIF5A protein]-deoxyhypusine + AH2 + O2 = [eIF5A protein]-hypusine + A + H2O [RHEA:14101]
